Protein biosynthesis > organelle machinery > mitochondrial ribosome > small ribosomal subunit proteome > component mtRPS12
Setaria viridis, MapMan bin assignment (PLAZA 5.0)

Identifier: 17.7.1.2.10
Parent bin: Protein biosynthesis > organelle machinery > mitochondrial ribosome > small ribosomal subunit proteome

Genes assigned to this bin (2):
- Sevir.9G164500
- Sevir.1G145520
